One subsystem of AGORA2 Prevotella oulorum ATCC 43324, a genome-scale metabolic model of Prevotella oulorum ATCC 43324, version 2.01: 3 reactions and 4 genes.
Reactions are grouped by the subsystem they have in other AGORA2 strains.

1. Acetoacetyl Coenzyme A:Acetate Coa-Transferase, EC 6.2.1.16
   Acetoacetate + ATP + CoA -> Acetoacetyl-CoA + AMP + Diphosphate  (cytoplasm)
   Genes: unknown gene and (B5D19_RS00505 or B5D19_RS11765)

2. Phosphate acetyltransferase, EC 2.3.1.8
   phosphate + Propanoyl-CoA -> CoA + Propanoyl phosphate  (cytoplasm)
   Genes: B5D19_RS00575

3. Propionate kinase, EC 2.7.2.1
   ADP + Propanoyl phosphate <-> ATP + Propionate  (cytoplasm)
   Genes: B5D19_RS00580

Subsystem: Propanoate metabolism